# Methane metabolism - Acinetobacter variabilis
KEGG pathway avb00680
Organism: Acinetobacter variabilis (Prokaryotes > Bacteria > other Gammaproteobacteria > Acinetobacter)
Genes are placed on KEGG's reference pathway by orthology. The organism may not use every step.
Class: Metabolism > Energy metabolism

Serine biosynthesis, glycerate-3P => serine (module M00020, complete in this genome)
(1) 3-Phospho-D-glycerate => 3-Phosphonooxypyruvate. 3-Phospho-D-glycerate + NAD+ <=> 3-Phosphonooxypyruvate + NADH + H+ (R01513, EC 1.1.1.95). Catalysed by D-3-phosphoglycerate dehydrogenase / 2-oxoglutarate reductase: serA (RYU24_03930).
(2) 3-Phosphonooxypyruvate => O-Phospho-L-serine. O-Phospho-L-serine + 2-Oxoglutarate <=> 3-Phosphonooxypyruvate + L-Glutamate (R04173, EC 2.6.1.52). Catalysed by phosphoserine aminotransferase: serC (RYU24_09490).
(3) O-Phospho-L-serine => L-Serine. O-Phospho-L-serine + H2O <=> L-Serine + Orthophosphate (R00582, EC 3.1.3.3). Catalysed by phosphoserine phosphatase: serB (RYU24_29530); phosphoserine / homoserine phosphotransferase: thrH (RYU24_22630).

Formaldehyde assimilation, serine pathway (module M00346, partly present)
(1) Glycine => L-Serine. 5,10-Methylenetetrahydrofolate + Glycine + H2O <=> Tetrahydrofolate + L-Serine (R00945, EC 2.1.2.1). Catalysed by glycine hydroxymethyltransferase: glyA (RYU24_10530).
(2) L-Serine => Hydroxypyruvate. Reaction R00588. No gene is listed for this step.
(3) Hydroxypyruvate => D-Glycerate. D-Glycerate + NAD+ <=> Hydroxypyruvate + NADH + H+ (R01388, EC 1.1.1.29). Catalysed by glycerate dehydrogenase: hprA (RYU24_27340).
(4) D-Glycerate => 2-Phospho-D-glycerate. Reaction R08572. No gene is listed for this step.
(5) 2-Phospho-D-glycerate <=> Phosphoenolpyruvate. 2-Phospho-D-glycerate <=> Phosphoenolpyruvate + H2O (R00658, EC 4.2.1.11). Catalysed by enolase 1/2/3: eno (RYU24_14250).
(6) Phosphoenolpyruvate => Oxaloacetate. Orthophosphate + Oxaloacetate <=> H2O + Phosphoenolpyruvate + CO2 (R00345, EC 4.1.1.31). Catalysed by phosphoenolpyruvate carboxylase: ppc (RYU24_00410).
(7) Oxaloacetate => (S)-Malate. (S)-Malate + NAD+ <=> Oxaloacetate + NADH + H+ (R00342, EC 1.1.1.37). Catalysed by malate dehydrogenase: mdh (RYU24_05090).
(8) (S)-Malate => L-Malyl-CoA. Reaction R01256. No gene is listed for this step.
(9) L-Malyl-CoA => Glyoxylate. Reaction R00473. No gene is listed for this step.
(10) Glyoxylate => Glycine. Reaction R00588. No gene is listed for this step.

Formaldehyde assimilation, xylulose monophosphate pathway (module M00344, partly present)
(1) Formaldehyde => Glycerone. Reaction R01440. No gene is listed for this step.
(2) Glycerone => Glycerone phosphate. Reaction R01011. No gene is listed for this step.
(3) Glycerone phosphate <=> D-Fructose 1,6-bisphosphate. D-Fructose 1,6-bisphosphate <=> Glycerone phosphate + D-Glyceraldehyde 3-phosphate (R01068, EC 4.1.2.13). Catalysed by fructose-bisphosphate aldolase, class II: fba (RYU24_17880).
(4) D-Fructose 1,6-bisphosphate => D-Fructose 6-phosphate. D-Fructose 1,6-bisphosphate + H2O <=> D-Fructose 6-phosphate + Orthophosphate (R00762, EC 3.1.3.11). Catalysed by fructose-1,6-bisphosphatase I: fbp_2 (RYU24_09700).

Further reactions
  Acetate <=> Acetyl phosphate. ATP + Acetate <=> ADP + Acetyl phosphate (R00315, EC 2.7.2.1). Catalysed by acetate kinase: ackA (RYU24_26180).
  Acetyl phosphate <=> Acetyl-CoA. Acetyl-CoA + Orthophosphate <=> CoA + Acetyl phosphate (R00230, EC 2.3.1.8). Catalysed by phosphate acetyltransferase: pta (RYU24_26190).
  Acetate <=> Acetyl-CoA. ATP + Acetate + CoA <=> AMP + Diphosphate + Acetyl-CoA (R00235, EC 6.2.1.1). Catalysed by acetyl-CoA synthetase: acsA2 (RYU24_28850), RYU24_13280.
  (2R)-3-Sulfolactate => 3-Sulfopyruvate. (2R)-3-Sulfolactate + NAD+ <=> 3-Sulfopyruvate + NADH + H+ (R07136, EC 1.1.1.37). Catalysed by malate dehydrogenase: mdh.
  L-Serine => 5,10-Methylenetetrahydromethanopterin. L-Serine + 5,6,7,8-Tetrahydromethanopterin <=> 5,10-Methylenetetrahydromethanopterin + Glycine + H2O (R09099, EC 2.1.2.1). Catalysed by glycine hydroxymethyltransferase: glyA.
  2-Phospho-D-glycerate <=> 3-Phospho-D-glycerate (R01518, EC 5.4.2.12). Catalysed by 2,3-bisphosphoglycerate-independent phosphoglycerate mutase: gpmI (RYU24_02590).
  Pyruvate => Phosphoenolpyruvate. ATP + Pyruvate + H2O <=> AMP + Phosphoenolpyruvate + Orthophosphate (R00199, EC 2.7.9.2). Catalysed by pyruvate, water dikinase: ppsA (RYU24_13140).
  S-(Hydroxymethyl)glutathione => S-Formylglutathione. S-(Hydroxymethyl)glutathione + NAD+ <=> S-Formylglutathione + NADH + H+ (R06983, EC 1.1.1.284). Catalysed by S-(hydroxymethyl)glutathione dehydrogenase / alcohol dehydrogenase: adhC (RYU24_15010).
  S-Formylglutathione => Formate. S-Formylglutathione + H2O <=> Formate + Glutathione (R00527, EC 3.1.2.12). Catalysed by S-formylglutathione hydrolase: esd (RYU24_24490).

Other genes on the map
  dhaL (RYU24_22380): dihydroxyacetone kinase

Modules complete in this genome
  Serine biosynthesis, glycerate-3P => serine (M00020)
